Organism: Corynebacterium callunae DSM 20147. Proteins placed by automatic annotation (unreviewed entries).

Member: pyridoxal 5'-phosphate synthase (glutamine hydrolyzing) (EC 4.3.3.6). Genes: pdxS (H924_03585, M1UDU7)
  aldehydo-D-ribose 5-phosphate + D-glyceraldehyde 3-phosphate + L-glutamine = pyridoxal 5'-phosphate + L-glutamate + phosphate + 3 H2O + H(+) [RHEA:31507]
Member: pyridoxal 5'-phosphate synthase (glutamine hydrolyzing) (EC 4.3.3.6); glutaminase (EC 3.5.1.2). Genes: pdxT (H924_03590, M1TPA1)
  aldehydo-D-ribose 5-phosphate + D-glyceraldehyde 3-phosphate + L-glutamine = pyridoxal 5'-phosphate + L-glutamate + phosphate + 3 H2O + H(+) [RHEA:31507]
  L-glutamine + H2O = L-glutamate + NH4(+) [RHEA:15889]

Pathway: pyridoxal 5'-phosphate biosynthesis (cofactor biosynthesis) in Corynebacterium callunae DSM 20147.
